A KEGG organism pathway
Organism: Streptomyces ambofaciens (Prokaryotes > Bacteria > Actinomycetota > Streptomyces)
Derived from the reference map by orthology, which does not show that the pathway is active here.

Reaction sequence 1:
(1) alpha-D-Glucose => alpha-D-Glucose 6-phosphate. ATP + alpha-D-Glucose <=> ADP + alpha-D-Glucose 6-phosphate (R01786, EC 2.7.1.2). Catalysed by glucokinase: glkA (SAM23877_2222), SAM23877_1164, SAM23877_3421, glkA (SAM23877_5983). Alternatively: Polyphosphate + alpha-D-Glucose <=> Polyphosphate + alpha-D-Glucose 6-phosphate (R02189, EC 2.7.1.63). Catalysed by polyphosphate glucokinase: ppgK (SAM23877_4857).
(2) alpha-D-Glucose 6-phosphate <=> D-Fructose 6-phosphate (R13199, EC 5.3.1.9). Catalysed by glucose-6-phosphate isomerase: pgi (SAM23877_2018), pgi (SAM23877_6318).
(3) D-Fructose 6-phosphate => D-Fructose 1,6-bisphosphate. ATP + D-Fructose 6-phosphate <=> ADP + D-Fructose 1,6-bisphosphate (R00756, EC 2.7.1.11). Catalysed by ATP-dependent phosphofructokinase / diphosphate-dependent phosphofructokinase: pfkA (SAM23877_5170), pfkA (SAM23877_2215), pfkA (SAM23877_1294).
(4) D-Fructose 1,6-bisphosphate <=> Glycerone phosphate + D-Glyceraldehyde 3-phosphate (R01068, EC 4.1.2.13). Catalysed by fructose-bisphosphate aldolase, class II: SAM23877_1132, fba (SAM23877_3969).
(5) Glycerone phosphate <=> D-Glyceraldehyde 3-phosphate. D-Glyceraldehyde 3-phosphate <=> Glycerone phosphate (R01015, EC 5.3.1.1). Catalysed by triosephosphate isomerase (TIM): SAM23877_0309, tpiA (SAM23877_2021).
(6) D-Glyceraldehyde 3-phosphate <=> 3-Phospho-D-glyceroyl phosphate. D-Glyceraldehyde 3-phosphate + Orthophosphate + NAD+ <=> 3-Phospho-D-glyceroyl phosphate + NADH + H+ (R01061, EC 1.2.1.12). Catalysed by glyceraldehyde 3-phosphate dehydrogenase (phosphorylating): SAM23877_1048, gapA (SAM23877_2023), gap (SAM23877_0695).
(7) 3-Phospho-D-glyceroyl phosphate <=> 3-Phospho-D-glycerate. ATP + 3-Phospho-D-glycerate <=> ADP + 3-Phospho-D-glyceroyl phosphate (R01512, EC 2.7.2.3). Catalysed by phosphoglycerate kinase: pgk (SAM23877_2022).
(8) 3-Phospho-D-glycerate <=> 2-Phospho-D-glycerate. 2-Phospho-D-glycerate <=> 3-Phospho-D-glycerate (R01518, EC 5.4.2.11). Catalysed by 2,3-bisphosphoglycerate-dependent phosphoglycerate mutase: gpmA (SAM23877_3487); 2,3-bisphosphoglycerate-dependent phosphoglycerate mutase: SAM23877_6505, SAM23877_4044, SAM23877_3928.
(9) 2-Phospho-D-glycerate <=> Phosphoenolpyruvate. 2-Phospho-D-glycerate <=> Phosphoenolpyruvate + H2O (R00658, EC 4.2.1.11). Catalysed by enolase 1/2/3: eno (SAM23877_3146).
(10) Phosphoenolpyruvate => Pyruvate. ATP + Pyruvate <=> ADP + Phosphoenolpyruvate (R00200, EC 2.7.1.40). Catalysed by pyruvate kinase: pyk (SAM23877_5167), pyk (SAM23877_2099).

Reaction sequence 2:
(1) Oxaloacetate => Phosphoenolpyruvate. GTP + Oxaloacetate <=> GDP + Phosphoenolpyruvate + CO2 (R00431, EC 4.1.1.32). Catalysed by phosphoenolpyruvate carboxykinase (GTP): pckG (SAM23877_4794). Alternatively: ITP + Oxaloacetate <=> IDP + Phosphoenolpyruvate + CO2 (R00726, EC 4.1.1.32). Catalysed by phosphoenolpyruvate carboxykinase (GTP): pckG.
(2) Phosphoenolpyruvate <=> 2-Phospho-D-glycerate. Reaction R00658 (eno), as in step 9 of reaction sequence 1.
(3) 2-Phospho-D-glycerate <=> 3-Phospho-D-glycerate. Reaction R01518 (gpmA, SAM23877_6505, SAM23877_4044, SAM23877_3928), as in step 8 of reaction sequence 1.
(4) 3-Phospho-D-glycerate <=> 3-Phospho-D-glyceroyl phosphate. Reaction R01512 (pgk), as in step 7 of reaction sequence 1.
(5) 3-Phospho-D-glyceroyl phosphate <=> D-Glyceraldehyde 3-phosphate. Reaction R01061 (SAM23877_1048, gapA, gap), as in step 6 of reaction sequence 1.
(6) D-Glyceraldehyde 3-phosphate <=> Glycerone phosphate. Reaction R01015 (SAM23877_0309, tpiA), as in step 5 of reaction sequence 1.
(7) Glycerone phosphate + D-Glyceraldehyde 3-phosphate <=> D-Fructose 1,6-bisphosphate. Reaction R01068 (SAM23877_1132, fba), as in step 4 of reaction sequence 1.
(8) D-Fructose 1,6-bisphosphate => D-Fructose 6-phosphate. D-Fructose 1,6-bisphosphate + H2O <=> D-Fructose 6-phosphate + Orthophosphate (R00762, EC 3.1.3.11). Catalysed by fructose-1,6-bisphosphatase II: glpX (SAM23877_4848).

Reaction sequence 3:
(1) Pyruvate + Thiamin diphosphate => 2-(alpha-Hydroxyethyl)thiamine diphosphate. Pyruvate + Thiamin diphosphate <=> 2-(alpha-Hydroxyethyl)thiamine diphosphate + CO2 (R00014, EC 1.2.4.1). Catalysed by pyruvate dehydrogenase E1 component: aceE (SAM23877_2440), aceE (SAM23877_0476), aceE (SAM23877_2278).
(2) 2-(alpha-Hydroxyethyl)thiamine diphosphate + Enzyme N6-(lipoyl)lysine <=> [Dihydrolipoyllysine-residue acetyltransferase] S-acetyldihydrolipoyllysine + Thiamin diphosphate (R03270, EC 1.2.4.1). Catalysed by pyruvate dehydrogenase E1 component: aceE.
(3) [Dihydrolipoyllysine-residue acetyltransferase] S-acetyldihydrolipoyllysine <=> Acetyl-CoA + Enzyme N6-(dihydrolipoyl)lysine. Acetyl-CoA + Enzyme N6-(dihydrolipoyl)lysine <=> CoA + [Dihydrolipoyllysine-residue acetyltransferase] S-acetyldihydrolipoyllysine (R02569, EC 2.3.1.12). Catalysed by pyruvate dehydrogenase E2 component (dihydrolipoyllysine-residue acetyltransferase): dlaT (SAM23877_2276).
- Alternative to steps 1-3: Pyruvate => Acetyl-CoA. Pyruvate + CoA + NAD+ <=> Acetyl-CoA + CO2 + NADH + H+ (R00209, EC 1.2.1.104). Catalysed by pyruvate dehydrogenase E1 component: aceE; dihydrolipoyl dehydrogenase: SAM23877_5796, SAM23877_2275; pyruvate dehydrogenase E2 component (dihydrolipoyllysine-residue acetyltransferase): dlaT. Alternatively: 2 Reduced ferredoxin + Acetyl-CoA + CO2 + 2 H+ <=> 2 Oxidized ferredoxin + Pyruvate + CoA (R01196, EC 1.2.7.11). Catalysed by 2-oxoglutarate/2-oxoacid ferredoxin oxidoreductase subunit alpha: korA (SAM23877_4430); 2-oxoglutarate/2-oxoacid ferredoxin oxidoreductase subunit beta: korB (SAM23877_4429).
(4) Enzyme N6-(dihydrolipoyl)lysine <=> Enzyme N6-(lipoyl)lysine. Enzyme N6-(dihydrolipoyl)lysine + NAD+ <=> Enzyme N6-(lipoyl)lysine + NADH + H+ (R07618, EC 1.8.1.4). Catalysed by dihydrolipoyl dehydrogenase: SAM23877_5796, SAM23877_2275.

Further reactions:
- alpha-D-Glucose <=> beta-D-Glucose (R01602, EC 5.1.3.3). Catalysed by aldose 1-epimerase: mro (SAM23877_2464), mro (SAM23877_2480), SAM23877_3967.
- beta-D-Glucose => beta-D-Glucose 6-phosphate. ATP + beta-D-Glucose <=> ADP + beta-D-Glucose 6-phosphate (R01600, EC 2.7.1.2). Catalysed by glucokinase: glkA, SAM23877_1164, SAM23877_3421.
- beta-D-Glucose => beta-D-Glucose 6-phosphate. Polyphosphate + beta-D-Glucose <=> Polyphosphate + beta-D-Glucose 6-phosphate (R02187, EC 2.7.1.63). Catalysed by polyphosphate glucokinase: ppgK.
- alpha-D-Glucose 6-phosphate <=> beta-D-Glucose 6-phosphate (R02739, EC 5.3.1.9). Catalysed by glucose-6-phosphate isomerase: pgi.
- alpha-D-Glucose 6-phosphate <=> beta-D-Fructose 6-phosphate (R02740, EC 5.3.1.9). Catalysed by glucose-6-phosphate isomerase: pgi.
- D-Fructose 6-phosphate <=> D-Fructose 1,6-bisphosphate. Diphosphate + D-Fructose 6-phosphate <=> Orthophosphate + D-Fructose 1,6-bisphosphate (R00764, EC 2.7.1.90). Catalysed by ATP-dependent phosphofructokinase / diphosphate-dependent phosphofructokinase: pfkA.
- Pyruvate <=> Phosphoenolpyruvate. ATP + Pyruvate + Orthophosphate <=> AMP + Phosphoenolpyruvate + Diphosphate (R00206, EC 2.7.9.1). Catalysed by pyruvate, orthophosphate dikinase: ppdK (SAM23877_2545).
- Acetate => Acetyl-CoA. ATP + Acetate + CoA <=> AMP + Diphosphate + Acetyl-CoA (R00235, EC 6.2.1.1). Catalysed by acetyl-CoA synthetase: acs (SAM23877_4100), SAM23877_5929.
- Acetaldehyde <=> Acetate. Acetaldehyde + NAD+ + H2O <=> Acetate + NADH + H+ (R00710, EC 1.2.1.3). Catalysed by aldehyde dehydrogenase (NAD+): yfmT (SAM23877_4144), SAM23877_0956, ald (SAM23877_1766), dhaS (SAM23877_4732).
- Acetaldehyde <=> Acetate. Acetaldehyde + NADP+ + H2O <=> Acetate + NADPH + H+ (R00711, EC 1.2.1.-). Catalysed by aldehyde dehydrogenase: acoD (SAM23877_1262).
- Ethanol <=> Acetaldehyde. Ethanol + NADP+ <=> Acetaldehyde + NADPH + H+ (R00746, EC 1.1.1.2). Catalysed by alcohol dehydrogenase (NADP+): yahK (SAM23877_4767).
- Ethanol <=> Acetaldehyde. Ethanol + NAD+ <=> Acetaldehyde + NADH + H+ (R00754, EC 1.1.1.1). Catalysed by S-(hydroxymethyl)glutathione dehydrogenase / alcohol dehydrogenase: SAM23877_1765; alcohol dehydrogenase, propanol-preferring: SAM23877_0847.
- D-Glucose 1-phosphate <=> alpha-D-Glucose 6-phosphate (R00959, EC 5.4.2.2). Catalysed by phosphoglucomutase: pgm (SAM23877_0763).
- D-Glucose => alpha-D-Glucose 6-phosphate. Protein N(pi)-phospho-L-histidine + D-Glucose <=> Protein histidine + alpha-D-Glucose 6-phosphate (R02738, EC 2.7.1.199). Catalysed by sugar PTS system EIIA component: SAM23877_1448; maltose/glucose PTS system EIICB component: malX (SAM23877_7057).
- Salicin => Salicin 6-phosphate. Protein N(pi)-phospho-L-histidine + Salicin <=> Protein histidine + Salicin 6-phosphate (R04394, EC 2.7.1.-). Catalysed by sugar PTS system EIIA component: SAM23877_1448.
- Salicin 6-phosphate => beta-D-Glucose 6-phosphate. Salicin 6-phosphate + H2O <=> Salicyl alcohol + beta-D-Glucose 6-phosphate (R05134, EC 3.2.1.86). Catalysed by 6-phospho-beta-glucosidase: SAM23877_2708, SAM23877_6324.
- Arbutin => Arbutin 6-phosphate. Protein N(pi)-phospho-L-histidine + Arbutin <=> Protein histidine + Arbutin 6-phosphate (R05132, EC 2.7.1.-). Catalysed by sugar PTS system EIIA component: SAM23877_1448.
- Arbutin 6-phosphate => beta-D-Glucose 6-phosphate. Arbutin 6-phosphate + H2O <=> Hydroquinone + beta-D-Glucose 6-phosphate (R05133, EC 3.2.1.86). Catalysed by 6-phospho-beta-glucosidase: SAM23877_2708, SAM23877_6324.

Name of this pathway: Glycolysis / Gluconeogenesis - Streptomyces ambofaciens
KEGG pathway samb00010
Class: Metabolism > Carbohydrate metabolism

Modules complete in this genome:
- Glycolysis, core module involving three-carbon compounds (M00002)
- Gluconeogenesis, oxaloacetate => fructose-6P (M00003)
- Glycolysis (Embden-Meyerhof pathway), glucose => pyruvate (M00001)
- Pyruvate oxidation, pyruvate => acetyl-CoA (M00307)
